Protein translocation > chloroplast > inner envelope TIC translocation system > redox regulon complex > component Tic32
Durio zibethinus, MapMan bin assignment (PLAZA 5.0)

Identifier: 23.1.3.5.1
Parent bin: Protein translocation > chloroplast > inner envelope TIC translocation system > redox regulon complex

Genes assigned to this bin (4):
- Duzib205G1864
- Duzib068G0479
- Duzib068G1052
- Duzib205G0277
